Nucleotide excision repair - Streptomyces mobaraensis
KEGG pathway smob03420
Organism: Streptomyces mobaraensis (Prokaryotes > Bacteria > Actinomycetota > Streptomyces)
Genes are placed on KEGG's reference pathway by orthology. The organism may not use every step.
Only part of this genome's gene assignments is listed here.
Class: Genetic Information Processing > Replication and repair

[Genes]
* ligA (J7W19_22915): NAD-dependent DNA ligase LigA [K01972; EC 6.5.1.2]
* pcrA (J7W19_19655): DNA helicase PcrA [K03657; EC 5.6.2.4]
* J7W19_21415: UvrD-helicase domain-containing protein [K03657; EC 5.6.2.4]
* J7W19_21435: UvrD-helicase domain-containing protein [K03657; EC 5.6.2.4]
* uvrA (J7W19_07580): excinuclease ABC subunit A [K03701]
* uvrB (J7W19_07615): excinuclease ABC subunit B [K03702]
* uvrC (J7W19_07555): excinuclease ABC subunit C [K03703]
* mfd (J7W19_12735): transcription-repair coupling factor [K03723; EC 5.6.2.4]
* J7W19_19050: DEAD/DEAH box helicase [K10843; EC 5.6.2.4]
